Path2Models BMID000000141580: Atrazine degradation
Organism: Debaryomyces hansenii (strain ATCC 36239 / CBS 767 / JCM 1990 / NBRC 0083 / IGC 2968)
1 reaction and 1 gene.
The model assigns no subsystems; reactions are grouped by the KEGG pathway of their KEGG reaction, so a group may be only a fragment of its pathway. Arrows are two-way because the pipeline did not curate directions.

1. urea-1-carboxylate amidohydrolase, EC 3.5.1.54
   3 H(+) + urea-1-carboxylate + H2O <=> 2 CO(2) + 2 NH4(+)  (intracellular)
   Genes: DUR1,2